Organism: Paracoccus chinensis. Proteins placed by automatic annotation (unreviewed entries).

Other members. Genes: SAMN04487971_105141 (A0A1G9GMP7)

Pathway: UDP-alpha-D-xylose biosynthesis (nucleotide-sugar biosynthesis) in Paracoccus chinensis.
